# Cysteine and methionine metabolism - Salinibacterium sp. dk2585
KEGG pathway sald00270
Organism: Salinibacterium sp. dk2585 (Prokaryotes > Bacteria > Actinomycetota > Salinibacterium)
The steps and any description are KEGG's general ones. This genome's genes are matched to them by orthology.
Class: Metabolism > Amino acid metabolism

Cysteine and methionine are sulfur-containing amino acids. Cysteine is synthesized from serine through different pathways in different organism groups. In bacteria and plants, cysteine is converted from serine (via acetylserine) by transfer of hydrogen sulfide. In animals, methionine-derived homocysteine is used as sulfur source and its condensation product with serine (cystathionine) is converted to cysteine. Cysteine is metabolized to pyruvate in multiple routes. Methionine is an essential amino acid, which animals cannot synthesize. In bacteria and plants, methionine is synthesized from aspartate. S-Adenosylmethionine (SAM), synthesized from methionine and ATP, is a methyl group donor in many important transfer reactions including DNA methylation for regulation of gene expression. SAM may also be used to regenerate methionine in the methionine salvage pathway.

Cysteine biosynthesis, serine => cysteine (module M00021, complete in this genome):
1. L-Serine <=> O-Acetyl-L-serine. L-Serine + Acetyl-CoA <=> O-Acetyl-L-serine + CoA (R00586, EC 2.3.1.30). Catalysed by serine O-acetyltransferase: cysE (FVA74_02005).
2. O-Acetyl-L-serine + Hydrogen sulfide => L-Cysteine. O-Acetyl-L-serine + Hydrogen sulfide <=> L-Cysteine + Acetate (R00897, EC 2.5.1.47). Catalysed by cysteine synthase: cysK (FVA74_02000).

Methionine biosynthesis, aspartate => homoserine => methionine (module M00017, partly present):
1. L-Aspartate => 4-Phospho-L-aspartate. ATP + L-Aspartate <=> ADP + 4-Phospho-L-aspartate (R00480, EC 2.7.2.4). Catalysed by aspartate kinase: FVA74_03390.
2. 4-Phospho-L-aspartate => L-Aspartate 4-semialdehyde. L-Aspartate 4-semialdehyde + Orthophosphate + NADP+ <=> 4-Phospho-L-aspartate + NADPH + H+ (R02291, EC 1.2.1.11). Catalysed by aspartate-semialdehyde dehydrogenase: FVA74_03395.
3. L-Aspartate 4-semialdehyde <=> L-Homoserine. L-Homoserine + NAD+ <=> L-Aspartate 4-semialdehyde + NADH + H+ (R01773, EC 1.1.1.3). Catalysed by homoserine dehydrogenase: FVA74_09385. Alternatively: L-Homoserine + NADP+ <=> L-Aspartate 4-semialdehyde + NADPH + H+ (R01775, EC 1.1.1.3). Catalysed by homoserine dehydrogenase: FVA74_09385.
4. L-Homoserine <=> O-Succinyl-L-homoserine. Succinyl-CoA + L-Homoserine <=> CoA + O-Succinyl-L-homoserine (R01777, EC 2.3.1.46). Catalysed by homoserine O-acetyltransferase/O-succinyltransferase: FVA74_09580.
5. O-Succinyl-L-homoserine => L-Cystathionine. O-Succinyl-L-homoserine + L-Cysteine <=> L-Cystathionine + Succinate (R03260, EC 2.5.1.48). Catalysed by cystathionine gamma-synthase: FVA74_03180.
6. From the product of step 3: L-Homoserine => O-Phospho-L-homoserine. ATP + L-Homoserine <=> ADP + O-Phospho-L-homoserine (R01771, EC 2.7.1.39). Catalysed by homoserine kinase: FVA74_09375.
7. O-Phospho-L-homoserine => L-Cystathionine. Reaction R13363. No gene is listed for this step.
8. L-Cystathionine => L-Homocysteine. L-Cystathionine + H2O <=> L-Homocysteine + Ammonia + Pyruvate (R01286, EC 4.4.1.13). Catalysed by cysteine-S-conjugate beta-lyase: FVA74_07590.
9. L-Homocysteine => L-Methionine. Reaction R00946 or R04405. No gene is listed for this step.

Methionine degradation (module M00035, partly present):
1. L-Methionine => S-Adenosyl-L-methionine. Orthophosphate + Diphosphate + S-Adenosyl-L-methionine <=> ATP + L-Methionine + H2O (R00177, EC 2.5.1.6). Catalysed by S-adenosylmethionine synthetase: FVA74_06490.
2. S-Adenosyl-L-methionine => S-Adenosyl-L-homocysteine. Reaction R04858. No gene is listed for this step.
3. S-Adenosyl-L-homocysteine => L-Homocysteine. S-Adenosyl-L-homocysteine + H2O <=> Adenosine + L-Homocysteine (R00192, EC 3.13.2.1). Catalysed by adenosylhomocysteinase: FVA74_04210.
4. L-Serine + L-Homocysteine => L-Cystathionine. L-Serine + L-Homocysteine <=> L-Cystathionine + H2O (R01290, EC 4.2.1.22). Catalysed by cystathionine beta-synthase: FVA74_03175.

Further reactions:
* Methanethiol => L-Methionine. O-Acetyl-L-homoserine + Methanethiol <=> L-Methionine + Acetate (R00651, EC 2.5.1.49). Catalysed by O-acetylhomoserine (thiol)-lyase: FVA74_10675, FVA74_09575.
* L-Homoserine => O-Acetyl-L-homoserine. Acetyl-CoA + L-Homoserine <=> CoA + O-Acetyl-L-homoserine (R01776, EC 2.3.1.31). Catalysed by homoserine O-acetyltransferase/O-succinyltransferase: FVA74_09580.
* O-Acetyl-L-homoserine => L-Homocysteine. O-Acetyl-L-homoserine + Hydrogen sulfide <=> L-Homocysteine + Acetate (R01287, EC 2.5.1.49). Catalysed by O-acetylhomoserine (thiol)-lyase: FVA74_10675, FVA74_09575.
* O-Acetyl-L-homoserine => L-Homocysteine. O-Acetyl-L-homoserine + Thiosulfate + Thioredoxin + H+ <=> L-Homocysteine + Sulfite + Thioredoxin disulfide + Acetate (R02026). Catalysed by cystathionine gamma-synthase: FVA74_03180; O-acetylhomoserine (thiol)-lyase: FVA74_10675, FVA74_09575.
* O-Acetyl-L-homoserine => L-Cystathionine. O-Acetyl-L-homoserine + L-Cysteine <=> L-Cystathionine + Acetate (R03217, EC 2.5.1.48). Catalysed by cystathionine gamma-synthase: FVA74_03180.
* O-Succinyl-L-homoserine => 2-Oxobutanoate. O-Succinyl-L-homoserine + H2O <=> 2-Oxobutanoate + Succinate + Ammonia (R00999, EC 2.5.1.48). Catalysed by cystathionine gamma-synthase: FVA74_03180.
* 2-Oxobutanoate <=> (S)-2-Aminobutanoate. (S)-2-Aminobutanoate + 2-Oxoglutarate <=> 2-Oxobutanoate + L-Glutamate (R10991, EC 2.6.1.42). Catalysed by branched-chain amino acid aminotransferase: FVA74_04485.
* O-Succinyl-L-homoserine => L-Homocysteine. O-Succinyl-L-homoserine + Hydrogen sulfide <=> L-Homocysteine + Succinate (R01288, EC 2.5.1.48). Catalysed by cystathionine gamma-synthase: FVA74_03180.
* L-Cysteine <=> Pyruvate. L-Cysteine + H2O <=> Hydrogen sulfide + Pyruvate + Ammonia (R00782, EC 4.4.1.13). Catalysed by cysteine-S-conjugate beta-lyase: FVA74_07590.
* 3-Sulfino-L-alanine => 3-Sulfinylpyruvate. 3-Sulfino-L-alanine + 2-Oxoglutarate <=> 3-Sulfinylpyruvate + L-Glutamate (R02619, EC 2.6.1.1). Catalysed by aspartate aminotransferase: FVA74_03060.
* Mercaptopyruvate => 3-Mercaptolactate. 3-Mercaptolactate + NAD+ <=> Mercaptopyruvate + NADH + H+ (R03104, EC 1.1.1.27). Catalysed by L-lactate dehydrogenase: FVA74_05080.
* Mercaptopyruvate => Pyruvate. Mercaptopyruvate + Thioredoxin <=> Hydrogen sulfide + Pyruvate + Thioredoxin disulfide (R03105, EC 2.8.1.2). Catalysed by thiosulfate/3-mercaptopyruvate sulfurtransferase: FVA74_06740.
* L-Cysteine <=> Mercaptopyruvate. L-Cysteine + 2-Oxoglutarate <=> Mercaptopyruvate + Glutamate (R00896, EC 2.6.1.1). Catalysed by aspartate aminotransferase: FVA74_03060.
* L-Cysteate <=> 3-Sulfopyruvate. L-Cysteate + 2-Oxoglutarate <=> 3-Sulfopyruvate + L-Glutamate (R02433, EC 2.6.1.1). Catalysed by aspartate aminotransferase: FVA74_03060.
* L-Cystine => Thiocysteine. L-Cystine + H2O <=> Pyruvate + Ammonia + Thiocysteine (R02408, EC 4.4.1.13). Catalysed by cysteine-S-conjugate beta-lyase: FVA74_07590.
* O-Phospho-L-serine <=> 3-Phosphonooxypyruvate. O-Phospho-L-serine + 2-Oxoglutarate <=> 3-Phosphonooxypyruvate + L-Glutamate (R04173, EC 2.6.1.52). Catalysed by phosphoserine aminotransferase: FVA74_11800.
* 3-Phosphonooxypyruvate <=> 3-Phospho-D-glycerate. 3-Phospho-D-glycerate + NAD+ <=> 3-Phosphonooxypyruvate + NADH + H+ (R01513, EC 1.1.1.95). Catalysed by D-3-phosphoglycerate dehydrogenase / 2-oxoglutarate reductase: FVA74_04450.
* O-Phospho-L-serine => L-Cysteine. O-Phospho-L-serine + Hydrogen sulfide <=> L-Cysteine + Orthophosphate (R07274, EC 2.5.1.47). Catalysed by cysteine synthase: cysK.

Modules complete in this genome:
* Cysteine biosynthesis, serine => cysteine (M00021)
